MapMan bin: Protein homeostasis > ubiquitin-proteasome system > 26S proteasome > 19S regulatory particle > ATPase components > regulatory component RPT1
Species: Oryza brachyantha
Database: MapMan bin assignment (PLAZA 5.0)
Identifier: 19.2.5.2.1.1
Parent bin: Protein homeostasis > ubiquitin-proteasome system > 26S proteasome > 19S regulatory particle > ATPase components

Genes assigned to this bin (1):
- OB02G41860
